Glycerophospholipid metabolism in Ferrimonas balearica DSM 9799 (part 2 of 2)
Subsystem of EMBL GEMs Ferrimonas balearica DSM 9799, a genome-scale metabolic model of Ferrimonas balearica DSM 9799. It holds 195 reactions and 20 genes.
The model file names no subsystems; reactions are grouped by the subsystem or pathway that their identifiers have in BiGG, VMH, KEGG or MetaCyc, so a group may be only a fragment of its pathway.

104. Lysophospholipase L2 (2-acylglycerophosphoglycerol, n-C12:0)
   2-Acyl-sn-glycero-3-phosphoglycerol (n-C12:0) + H2O → Dodecanoate (n-C12:0) + Glycerophosphoglycerol + H+  (cytosol)
   Genes: FBAL_RS19120

105. Glycerophosphodiester phosphodiesterase (Glycerophosphoglycerol), EC 3.1.4.46
   Glycerophosphoglycerol + H2O → Glycerol + Glycerol 3-phosphate + H+  (cytosol)
   Genes: FBAL_RS02605

106. Lysophospholipase L2 (2-acylglycerophosphoglycerol, n-C14:0)
   2-Acyl-sn-glycero-3-phosphoglycerol (n-C14:0) + H2O → Glycerophosphoglycerol + H+ + Tetradecanoate (n-C14:0)  (cytosol)
   Genes: FBAL_RS19120

107. Lysophospholipase L2 (2-acylglycerophosphoglycerol, n-C14:1)
   2-Acyl-sn-glycero-3-phosphoglycerol (n-C14:1) + H2O → Glycerophosphoglycerol + H+ + Tetradecenoate (n-C14:1)  (cytosol)
   Genes: FBAL_RS19120

108. Lysophospholipase L2 (2-acylglycerophosphoglycerol, n-C16:0)
   2-Acyl-sn-glycero-3-phosphoglycerol (n-C16:0) + H2O → Glycerophosphoglycerol + H+ + Hexadecanoate (n-C16:0)  (cytosol)
   Genes: FBAL_RS19120

109. Lysophospholipase L2 (2-acylglycerophosphoglycerol, n-C16:1)
   2-Acyl-sn-glycero-3-phosphoglycerol (n-C16:1) + H2O → Glycerophosphoglycerol + H+ + Hexadecenoate (n-C16:1)  (cytosol)
   Genes: FBAL_RS19120

110. Lysophospholipase L2 (2-acylglycerophosphoglycerol, n-C18:0)
   2-Acyl-sn-glycero-3-phosphoglycerol (n-C18:0) + H2O → Glycerophosphoglycerol + H+ + Octadecanoate (n-C18:0)  (cytosol)
   Genes: FBAL_RS19120

111. Lysophospholipase L2 (2-acylglycerophosphoglycerol, n-C18:1)
   2-Acyl-sn-glycero-3-phosphoglycerol (n-C18:1) + H2O → Glycerophosphoglycerol + H+ + Octadecenoate (n-C18:1)  (cytosol)
   Genes: FBAL_RS19120

112. Phosphatidylglycerol phosphate phosphatase (periplasm, n-C14:0), EC 3.1.3.27
   H2O + Phosphatidylglycerophosphate (didodecanoyl, n-C12:0) → Phosphatidylglycerol (didodecanoyl, n-C12:0) + Phosphate  (periplasm)
   Genes: FBAL_RS04325

113. Cardiolipin synthase (periplasmic, n-C12:0)
   2 Phosphatidylglycerol (didodecanoyl, n-C12:0) ⇌ Cardiolipin (tetradodecanoyl, n-C12:0) + Glycerol  (periplasm)
   Genes: cls or FBAL_RS06455

114. Cardiolipin hydrolase (periplasm, n-C12:0)
   Cardiolipin (tetradodecanoyl, n-C12:0) + H2O → H+ + 1,2-didodecanoyl-sn-glycerol 3-phosphate + Phosphatidylglycerol (didodecanoyl, n-C12:0)  (periplasm)

115. Phospholipase A1 (phosphatidate, n-C12:0) (periplasm), EC 3.1.1.32
   H2O + 1,2-didodecanoyl-sn-glycerol 3-phosphate → 2-dodecanoyl-sn-glycerol 3-phosphate + Dodecanoate (n-C12:0)  (periplasm)
   Genes: FBAL_RS12545

116. Phospholipase A2 (phosphatidate, n-C12:0) (periplasm), EC 3.1.1.4
   H2O + 1,2-didodecanoyl-sn-glycerol 3-phosphate → 1-dodecanoyl-sn-glycerol 3-phosphate + Dodecanoate (n-C12:0) + H+  (periplasm)
   Genes: FBAL_RS12545

117. Lysophospholipase L1 (2-acylglycerophosphotidate, n-C12:0) (periplasm), EC 3.1.1.5
   1-dodecanoyl-sn-glycerol 3-phosphate + H2O → Dodecanoate (n-C12:0) + Glycerol 3-phosphate + H+  (periplasm)
   Genes: WP_013346078.1

118. Phospholipase A1 (phosphatidylglycerol, n-C12:0) (periplasm)
   H2O + Phosphatidylglycerol (didodecanoyl, n-C12:0) → 2-Acyl-sn-glycero-3-phosphoglycerol (n-C12:0) + Dodecanoate (n-C12:0) + H+  (periplasm)
   Genes: FBAL_RS12545

119. Phospholipase A2 (phosphatidylglycerol, n-C12:0) (periplasm)
   H2O + Phosphatidylglycerol (didodecanoyl, n-C12:0) → 1-Acyl-sn-glycero-3-phosphoglycerol (n-C12:0) + Dodecanoate (n-C12:0) + H+  (periplasm)
   Genes: FBAL_RS12545

120. Lysophospholipase L1 (2-acylglycerophosphoglycerol, n-C12:0) (periplasm)
   1-Acyl-sn-glycero-3-phosphoglycerol (n-C12:0) + H2O → Dodecanoate (n-C12:0) + Glycerophosphoglycerol + H+  (periplasm)
   Genes: WP_013346078.1

121. Cardiolipin synthase (periplasmic, n-C14:0)
   2 Phosphatidylglycerol (ditetradecanoyl, n-C14:0) ⇌ Cardiolipin (tetratetradecanoyl, n-C14:0) + Glycerol  (periplasm)
   Genes: cls or FBAL_RS06455

122. Cardiolipin hydrolase (periplasm, n-C14:0)
   Cardiolipin (tetratetradecanoyl, n-C14:0) + H2O → H+ + 1,2-ditetradecanoyl-sn-glycerol 3-phosphate + Phosphatidylglycerol (ditetradecanoyl, n-C14:0)  (periplasm)

123. Phospholipase A1 (phosphatidate, n-C14:0) (periplasm), EC 3.1.1.32
   H2O + 1,2-ditetradecanoyl-sn-glycerol 3-phosphate → 2-tetradecanoyl-sn-glycerol 3-phosphate + Tetradecanoate (n-C14:0)  (periplasm)
   Genes: FBAL_RS12545

124. Phospholipase A2 (phosphatidate, n-C14:0) (periplasm), EC 3.1.1.4
   H2O + 1,2-ditetradecanoyl-sn-glycerol 3-phosphate → 1-tetradecanoyl-sn-glycerol 3-phosphate + H+ + Tetradecanoate (n-C14:0)  (periplasm)
   Genes: FBAL_RS12545

125. Lysophospholipase L1 (2-acylglycerophosphotidate, n-C14:0) (periplasm), EC 3.1.1.5
   1-tetradecanoyl-sn-glycerol 3-phosphate + H2O → Glycerol 3-phosphate + H+ + Tetradecanoate (n-C14:0)  (periplasm)
   Genes: WP_013346078.1

126. Phospholipase A1 (phosphatidylglycerol, n-C14:0) (periplasm)
   H2O + Phosphatidylglycerol (ditetradecanoyl, n-C14:0) → 2-Acyl-sn-glycero-3-phosphoglycerol (n-C14:0) + H+ + Tetradecanoate (n-C14:0)  (periplasm)
   Genes: FBAL_RS12545

127. Phospholipase A2 (phosphatidylglycerol, n-C14:0) (periplasm)
   H2O + Phosphatidylglycerol (ditetradecanoyl, n-C14:0) → 1-Acyl-sn-glycero-3-phosphoglycerol (n-C14:0) + H+ + Tetradecanoate (n-C14:0)  (periplasm)
   Genes: FBAL_RS12545

128. Lysophospholipase L1 (2-acylglycerophosphoglycerol, n-C14:0) (periplasm)
   1-Acyl-sn-glycero-3-phosphoglycerol (n-C14:0) + H2O → Glycerophosphoglycerol + H+ + Tetradecanoate (n-C14:0)  (periplasm)
   Genes: WP_013346078.1

129. Cardiolipin synthase (periplasmic, n-C14:1)
   2 Phosphatidylglycerol (ditetradec-7-enoyl, n-C14:1) ⇌ Cardiolipin (tetratetradec-7-enoyl, n-C14:1) + Glycerol  (periplasm)
   Genes: cls or FBAL_RS06455

130. Cardiolipin hydrolase (periplasm, n-C14:1)
   Cardiolipin (tetratetradec-7-enoyl, n-C14:1) + H2O → H+ + 1,2-ditetradec-7-enoyl-sn-glycerol 3-phosphate + Phosphatidylglycerol (ditetradec-7-enoyl, n-C14:1)  (periplasm)

131. Phospholipase A1 (phosphatidate, n-C14:1) (periplasm), EC 3.1.1.32
   H2O + 1,2-ditetradec-7-enoyl-sn-glycerol 3-phosphate → 2-tetradec-7-enoyl-sn-glycerol 3-phosphate + Tetradecenoate (n-C14:1)  (periplasm)
   Genes: FBAL_RS12545

132. Phospholipase A2 (phosphatidate, n-C14:1) (periplasm), EC 3.1.1.4
   H2O + 1,2-ditetradec-7-enoyl-sn-glycerol 3-phosphate → 1-tetradec-7-enoyl-sn-glycerol 3-phosphate + H+ + Tetradecenoate (n-C14:1)  (periplasm)
   Genes: FBAL_RS12545

133. Lysophospholipase L1 (2-acylglycerophosphotidate, n-C14:1) (periplasm), EC 3.1.1.5
   1-tetradec-7-enoyl-sn-glycerol 3-phosphate + H2O → Glycerol 3-phosphate + H+ + Tetradecenoate (n-C14:1)  (periplasm)
   Genes: WP_013346078.1

134. Phospholipase A1 (phosphatidylglycerol, n-C14:1) (periplasm)
   H2O + Phosphatidylglycerol (ditetradec-7-enoyl, n-C14:1) → 2-Acyl-sn-glycero-3-phosphoglycerol (n-C14:1) + H+ + Tetradecenoate (n-C14:1)  (periplasm)
   Genes: FBAL_RS12545

135. Phospholipase A2 (phosphatidylglycerol, n-C14:1) (periplasm)
   H2O + Phosphatidylglycerol (ditetradec-7-enoyl, n-C14:1) → 1-Acyl-sn-glycero-3-phosphoglycerol (n-C14:1) + H+ + Tetradecenoate (n-C14:1)  (periplasm)
   Genes: FBAL_RS12545

136. Lysophospholipase L1 (2-acylglycerophosphoglycerol, n-C14:1) (periplasm)
   1-Acyl-sn-glycero-3-phosphoglycerol (n-C14:1) + H2O → Glycerophosphoglycerol + H+ + Tetradecenoate (n-C14:1)  (periplasm)
   Genes: WP_013346078.1

137. Cardiolipin synthase (periplasmic, n-C16:0)
   2 Phosphatidylglycerol (dihexadecanoyl, n-C16:0) ⇌ Cardiolipin (tetrahexadecanoyl, n-C16:0) + Glycerol  (periplasm)
   Genes: cls or FBAL_RS06455

138. Cardiolipin hydrolase (periplasm, n-C16:0)
   Cardiolipin (tetrahexadecanoyl, n-C16:0) + H2O → H+ + 1,2-dihexadecanoyl-sn-glycerol 3-phosphate + Phosphatidylglycerol (dihexadecanoyl, n-C16:0)  (periplasm)

139. Phospholipase A1 (phosphatidate, n-C16:0) (periplasm), EC 3.1.1.32
   H2O + 1,2-dihexadecanoyl-sn-glycerol 3-phosphate → 2-hexadecanoyl-sn-glycerol 3-phosphate + Hexadecanoate (n-C16:0)  (periplasm)
   Genes: FBAL_RS12545

140. Phospholipase A2 (phosphatidate, n-C16:0) (periplasm), EC 3.1.1.4
   H2O + 1,2-dihexadecanoyl-sn-glycerol 3-phosphate → 1-hexadecanoyl-sn-glycerol 3-phosphate + H+ + Hexadecanoate (n-C16:0)  (periplasm)
   Genes: FBAL_RS12545

141. Lysophospholipase L1 (2-acylglycerophosphotidate, n-C16:0) (periplasm), EC 3.1.1.5
   1-hexadecanoyl-sn-glycerol 3-phosphate + H2O → Glycerol 3-phosphate + H+ + Hexadecanoate (n-C16:0)  (periplasm)
   Genes: WP_013346078.1

142. Phospholipase A1 (phosphatidylglycerol, n-C16:0) (periplasm)
   H2O + Phosphatidylglycerol (dihexadecanoyl, n-C16:0) → 2-Acyl-sn-glycero-3-phosphoglycerol (n-C16:0) + H+ + Hexadecanoate (n-C16:0)  (periplasm)
   Genes: FBAL_RS12545

143. Phospholipase A2 (phosphatidylglycerol, n-C16:0) (periplasm)
   H2O + Phosphatidylglycerol (dihexadecanoyl, n-C16:0) → 1-Acyl-sn-glycero-3-phosphoglycerol (n-C16:0) + H+ + Hexadecanoate (n-C16:0)  (periplasm)
   Genes: FBAL_RS12545

144. Lysophospholipase L1 (2-acylglycerophosphoglycerol, n-C16:0) (periplasm)
   1-Acyl-sn-glycero-3-phosphoglycerol (n-C16:0) + H2O → Glycerophosphoglycerol + H+ + Hexadecanoate (n-C16:0)  (periplasm)
   Genes: WP_013346078.1

145. Cardiolipin synthase (periplasmic, n-C16:1)
   2 Phosphatidylglycerol (dihexadec-9-enoyl, n-C16:1) ⇌ Cardiolipin (tetrahexadec-9-enoyl, n-C16:1) + Glycerol  (periplasm)
   Genes: cls or FBAL_RS06455

146. Cardiolipin hydrolase (periplasm, n-C16:1)
   Cardiolipin (tetrahexadec-9-enoyl, n-C16:1) + H2O → H+ + 1,2-dihexadec-9-enoyl-sn-glycerol 3-phosphate + Phosphatidylglycerol (dihexadec-9-enoyl, n-C16:1)  (periplasm)

147. Phospholipase A1 (phosphatidate, n-C16:1) (periplasm)
   H2O + 1,2-dihexadec-9-enoyl-sn-glycerol 3-phosphate → 2-hexadec-9-enoyl-sn-glycerol 3-phosphate + Hexadecenoate (n-C16:1)  (periplasm)
   Genes: FBAL_RS12545

148. Phospholipase A2 (phosphatidate, n-C16:1) (periplasm)
   H2O + 1,2-dihexadec-9-enoyl-sn-glycerol 3-phosphate → 1-hexadec-9-enoyl-sn-glycerol 3-phosphate + H+ + Hexadecenoate (n-C16:1)  (periplasm)
   Genes: FBAL_RS12545

149. Lysophospholipase L1 (2-acylglycerophosphotidate, n-C16:1) (periplasm)
   1-hexadec-9-enoyl-sn-glycerol 3-phosphate + H2O → Glycerol 3-phosphate + H+ + Hexadecenoate (n-C16:1)  (periplasm)
   Genes: WP_013346078.1

150. Phospholipase A1 (phosphatidylglycerol, n-C16:1) (periplasm)
   H2O + Phosphatidylglycerol (dihexadec-9-enoyl, n-C16:1) → 2-Acyl-sn-glycero-3-phosphoglycerol (n-C16:1) + H+ + Hexadecenoate (n-C16:1)  (periplasm)
   Genes: FBAL_RS12545

151. Phospholipase A2 (phosphatidylglycerol, n-C16:1) (periplasm)
   H2O + Phosphatidylglycerol (dihexadec-9-enoyl, n-C16:1) → 1-Acyl-sn-glycero-3-phosphoglycerol (n-C16:1) + H+ + Hexadecenoate (n-C16:1)  (periplasm)
   Genes: FBAL_RS12545

152. Lysophospholipase L1 (2-acylglycerophosphoglycerol, n-C16:1) (periplasm)
   1-Acyl-sn-glycero-3-phosphoglycerol (n-C16:1) + H2O → Glycerophosphoglycerol + H+ + Hexadecenoate (n-C16:1)  (periplasm)
   Genes: WP_013346078.1

153. Cardiolipin synthase (periplasmic, n-C18:0)
   2 Phosphatidylglycerol (dioctadecanoyl, n-C18:0) ⇌ Cardiolipin (tetraoctadecanoyl, n-C18:0) + Glycerol  (periplasm)
   Genes: cls or FBAL_RS06455

154. Cardiolipin hydrolase (periplasm, n-C18:0)
   Cardiolipin (tetraoctadecanoyl, n-C18:0) + H2O → H+ + 1,2-dioctadecanoyl-sn-glycerol 3-phosphate + Phosphatidylglycerol (dioctadecanoyl, n-C18:0)  (periplasm)

155. Phospholipase A1 (phosphatidate, n-C18:0) (periplasm), EC 3.1.1.32
   H2O + 1,2-dioctadecanoyl-sn-glycerol 3-phosphate → 2-octadecanoyl-sn-glycerol 3-phosphate + Octadecanoate (n-C18:0)  (periplasm)
   Genes: FBAL_RS12545

156. Phospholipase A2 (phosphatidate, n-C18:0) (periplasm), EC 3.1.1.4
   H2O + 1,2-dioctadecanoyl-sn-glycerol 3-phosphate → 1-octadecanoyl-sn-glycerol 3-phosphate + H+ + Octadecanoate (n-C18:0)  (periplasm)
   Genes: FBAL_RS12545

157. Lysophospholipase L1 (2-acylglycerophosphotidate, n-C18:0) (periplasm), EC 3.1.1.5
   1-octadecanoyl-sn-glycerol 3-phosphate + H2O → Glycerol 3-phosphate + H+ + Octadecanoate (n-C18:0)  (periplasm)
   Genes: WP_013346078.1

158. Phospholipase A1 (phosphatidylglycerol, n-C18:0) (periplasm)
   H2O + Phosphatidylglycerol (dioctadecanoyl, n-C18:0) → 2-Acyl-sn-glycero-3-phosphoglycerol (n-C18:0) + H+ + Octadecanoate (n-C18:0)  (periplasm)
   Genes: FBAL_RS12545

159. Phospholipase A2 (phosphatidylglycerol, n-C18:0) (periplasm)
   H2O + Phosphatidylglycerol (dioctadecanoyl, n-C18:0) → 1-Acyl-sn-glycero-3-phosphoglycerol (n-C18:0) + H+ + Octadecanoate (n-C18:0)  (periplasm)
   Genes: FBAL_RS12545

160. Lysophospholipase L1 (2-acylglycerophosphoglycerol, n-C18:0) (periplasm)
   1-Acyl-sn-glycero-3-phosphoglycerol (n-C18:0) + H2O → Glycerophosphoglycerol + H+ + Octadecanoate (n-C18:0)  (periplasm)
   Genes: WP_013346078.1

161. Cardiolipin synthase (periplasmic, n-C18:1)
   2 Phosphatidylglycerol (dioctadec-11-enoyl, n-C18:1) ⇌ Cardiolipin (tetraoctadec-11-enoyl, n-C18:1) + Glycerol  (periplasm)
   Genes: cls or FBAL_RS06455

162. Cardiolipin hydrolase (periplasm, n-C18:1)
   Cardiolipin (tetraoctadec-11-enoyl, n-C18:1) + H2O → H+ + 1,2-dioctadec-11-enoyl-sn-glycerol 3-phosphate + Phosphatidylglycerol (dioctadec-11-enoyl, n-C18:1)  (periplasm)

163. Phospholipase A1 (phosphatidate, n-C18:1) (periplasm)
   H2O + 1,2-dioctadec-11-enoyl-sn-glycerol 3-phosphate → 2-octadec-11-enoyl-sn-glycerol 3-phosphate + Octadecenoate (n-C18:1)  (periplasm)
   Genes: FBAL_RS12545

164. Phospholipase A2 (phosphatidate, n-C18:1) (periplasm)
   H2O + 1,2-dioctadec-11-enoyl-sn-glycerol 3-phosphate → 1-octadec-11-enoyl-sn-glycerol 3-phosphate + H+ + Octadecenoate (n-C18:1)  (periplasm)
   Genes: FBAL_RS12545

165. Lysophospholipase L1 (2-acylglycerophosphotidate, n-C18:1) (periplasm)
   1-octadec-11-enoyl-sn-glycerol 3-phosphate + H2O → Glycerol 3-phosphate + H+ + Octadecenoate (n-C18:1)  (periplasm)
   Genes: WP_013346078.1

166. Phospholipase A1 (phosphatidylglycerol, n-C18:1) (periplasm)
   H2O + Phosphatidylglycerol (dioctadec-11-enoyl, n-C18:1) → 2-Acyl-sn-glycero-3-phosphoglycerol (n-C18:1) + H+ + Octadecenoate (n-C18:1)  (periplasm)
   Genes: FBAL_RS12545

167. Phospholipase A2 (phosphatidylglycerol, n-C18:1) (periplasm)
   H2O + Phosphatidylglycerol (dioctadec-11-enoyl, n-C18:1) → 1-Acyl-sn-glycero-3-phosphoglycerol (n-C18:1) + H+ + Octadecenoate (n-C18:1)  (periplasm)
   Genes: FBAL_RS12545

168. Lysophospholipase L1 (2-acylglycerophosphoglycerol, n-C18:1) (periplasm)
   1-Acyl-sn-glycero-3-phosphoglycerol (n-C18:1) + H2O → Glycerophosphoglycerol + H+ + Octadecenoate (n-C18:1)  (periplasm)
   Genes: WP_013346078.1

169. Phosphatidylglycerol phosphate phosphatase (periplasm, n-C14:0)
   H2O + Phosphatidylglycerophosphate (ditetradecanoyl, n-C14:0) → Phosphatidylglycerol (ditetradecanoyl, n-C14:0) + Phosphate  (periplasm)
   Genes: FBAL_RS04325

170. Phosphatidylglycerol phosphate phosphatase (periplasm, n-C14:1)
   H2O + Phosphatidylglycerophosphate (ditetradec-7-enoyl, n-C14:1) → Phosphatidylglycerol (ditetradec-7-enoyl, n-C14:1) + Phosphate  (periplasm)
   Genes: FBAL_RS04325

171. Phosphatidylglycerol phosphate phosphatase (periplasm, n-C16:0), EC 3.1.3.27
   H2O + Phosphatidylglycerophosphate (dihexadecanoyl, n-C16:0) → Phosphatidylglycerol (dihexadecanoyl, n-C16:0) + Phosphate  (periplasm)
   Genes: FBAL_RS04325

172. Phosphatidylglycerol phosphate phosphatase (periplasm, n-C16:1), EC 3.1.3.27
   H2O + Phosphatidylglycerophosphate (dihexadec-9-enoyl, n-C16:1) → Phosphatidylglycerol (dihexadec-9-enoyl, n-C16:1) + Phosphate  (periplasm)
   Genes: FBAL_RS04325

173. Phosphatidylglycerol phosphate phosphatase (periplasm, n-C18:0), EC 3.1.3.27
   H2O + Phosphatidylglycerophosphate (dioctadecanoyl, n-C18:0) → Phosphatidylglycerol (dioctadecanoyl, n-C18:0) + Phosphate  (periplasm)
   Genes: FBAL_RS04325

174. Phosphatidylglycerol phosphate phosphatase (periplasm, n-C18:1), EC 3.1.3.27
   H2O + Phosphatidylglycerophosphate (dioctadec-11-enoyl, n-C18:1) → Phosphatidylglycerol (dioctadec-11-enoyl, n-C18:1) + Phosphate  (periplasm)
   Genes: FBAL_RS04325

175. Phospholipase A1 (phosphatidylethanolamine, n-C12:0) (periplasm)
   H2O + Phosphatidylethanolamine (didodecanoyl, n-C12:0) → 2-Acyl-sn-glycero-3-phosphoethanolamine (n-C12:0) + Dodecanoate (n-C12:0) + H+  (periplasm)
   Genes: FBAL_RS12545

176. Phospholipase A1 (phosphatidylethanolamine, n-C14:0) (periplasm)
   H2O + Phosphatidylethanolamine (ditetradecanoyl, n-C14:0) → 2-Acyl-sn-glycero-3-phosphoethanolamine (n-C14:0) + H+ + Tetradecanoate (n-C14:0)  (periplasm)
   Genes: FBAL_RS12545

177. Phospholipase A1 (phosphatidylethanolamine, n-C14:1) (periplasm)
   H2O + Phosphatidylethanolamine (ditetradec-7-enoyl, n-C14:1) → 2-Acyl-sn-glycero-3-phosphoethanolamine (n-C14:1) + H+ + Tetradecenoate (n-C14:1)  (periplasm)
   Genes: FBAL_RS12545

178. Phospholipase A1 (phosphatidylethanolamine, n-C16:0) (periplasm), EC 3.1.1.32
   H2O + Phosphatidylethanolamine (dihexadecanoyl, n-C16:0) → 2-Acyl-sn-glycero-3-phosphoethanolamine (n-C16:0) + H+ + Hexadecanoate (n-C16:0)  (periplasm)
   Genes: FBAL_RS12545

179. Phospholipase A1 (phosphatidylethanolamine, n-C16:1) (periplasm)
   H2O + Phosphatidylethanolamine (dihexadec-9enoyl, n-C16:1) → 2-Acyl-sn-glycero-3-phosphoethanolamine (n-C16:1) + H+ + Hexadecenoate (n-C16:1)  (periplasm)
   Genes: FBAL_RS12545

180. Phospholipase A1 (phosphatidylethanolamine, n-C18:0) (periplasm), EC 3.1.1.32
   H2O + Phosphatidylethanolamine (dioctadecanoyl, n-C18:0) → 2-Acyl-sn-glycero-3-phosphoethanolamine (n-C18:0) + H+ + Octadecanoate (n-C18:0)  (periplasm)
   Genes: FBAL_RS12545

181. Phospholipase A1 (phosphatidylethanolamine, n-C18:1) (periplasm)
   H2O + Phosphatidylethanolamine (dioctadec-11-enoyl, n-C18:1) → 2-Acyl-sn-glycero-3-phosphoethanolamine (n-C18:1) + H+ + Octadecenoate (n-C18:1)  (periplasm)
   Genes: FBAL_RS12545

182. Phospholipase A2 (phosphatidylethanolamine, n-C12:0) (periplasm)
   H2O + Phosphatidylethanolamine (didodecanoyl, n-C12:0) → 1-Acyl-sn-glycero-3-phosphoethanolamine (n-C12:0) + Dodecanoate (n-C12:0) + H+  (periplasm)
   Genes: FBAL_RS12545

183. Lysophospholipase L1 (2-acylglycerophosphoethanolamine, n-C12:0) (periplasm)
   1-Acyl-sn-glycero-3-phosphoethanolamine (n-C12:0) + H2O → Dodecanoate (n-C12:0) + Sn-Glycero-3-phosphoethanolamine + H+  (periplasm)
   Genes: WP_013346078.1

184. Phospholipase A2 (phosphatidylethanolamine, n-C14:0) (periplasm)
   H2O + Phosphatidylethanolamine (ditetradecanoyl, n-C14:0) → 1-Acyl-sn-glycero-3-phosphoethanolamine (n-C14:0) + H+ + Tetradecanoate (n-C14:0)  (periplasm)
   Genes: FBAL_RS12545

185. Lysophospholipase L1 (2-acylglycerophosphoethanolamine, n-C14:0) (periplasm)
   1-Acyl-sn-glycero-3-phosphoethanolamine (n-C14:0) + H2O → Sn-Glycero-3-phosphoethanolamine + H+ + Tetradecanoate (n-C14:0)  (periplasm)
   Genes: WP_013346078.1

186. Phospholipase A2 (phosphatidylethanolamine, n-C14:1) (periplasm)
   H2O + Phosphatidylethanolamine (ditetradec-7-enoyl, n-C14:1) → 1-Acyl-sn-glycero-3-phosphoethanolamine (n-C14:1) + H+ + Tetradecenoate (n-C14:1)  (periplasm)
   Genes: FBAL_RS12545

187. Lysophospholipase L1 (2-acylglycerophosphoethanolamine, n-C14:1) (periplasm)
   1-Acyl-sn-glycero-3-phosphoethanolamine (n-C14:1) + H2O → Sn-Glycero-3-phosphoethanolamine + H+ + Tetradecenoate (n-C14:1)  (periplasm)
   Genes: WP_013346078.1

188. Phospholipase A2 (phosphatidylethanolamine, n-C16:0) (periplasm)
   H2O + Phosphatidylethanolamine (dihexadecanoyl, n-C16:0) → 1-Acyl-sn-glycero-3-phosphoethanolamine (n-C16:0) + H+ + Hexadecanoate (n-C16:0)  (periplasm)
   Genes: FBAL_RS12545

189. Lysophospholipase L1 (2-acylglycerophosphoethanolamine, n-C16:0) (periplasm)
   1-Acyl-sn-glycero-3-phosphoethanolamine (n-C16:0) + H2O → Sn-Glycero-3-phosphoethanolamine + H+ + Hexadecanoate (n-C16:0)  (periplasm)
   Genes: WP_013346078.1

190. Phospholipase A2 (phosphatidylethanolamine, n-C16:1) (periplasm)
   H2O + Phosphatidylethanolamine (dihexadec-9enoyl, n-C16:1) → 1-Acyl-sn-glycero-3-phosphoethanolamine (n-C16:1) + H+ + Hexadecenoate (n-C16:1)  (periplasm)
   Genes: FBAL_RS12545

191. Lysophospholipase L1 (2-acylglycerophosphoethanolamine, n-C16:1) (periplasm)
   1-Acyl-sn-glycero-3-phosphoethanolamine (n-C16:1) + H2O → Sn-Glycero-3-phosphoethanolamine + H+ + Hexadecenoate (n-C16:1)  (periplasm)
   Genes: WP_013346078.1

192. Phospholipase A2 (phosphatidylethanolamine, n-C18:0) (periplasm)
   H2O + Phosphatidylethanolamine (dioctadecanoyl, n-C18:0) → 1-Acyl-sn-glycero-3-phosphoethanolamine (n-C18:0) + H+ + Octadecanoate (n-C18:0)  (periplasm)
   Genes: FBAL_RS12545

193. Lysophospholipase L1 (2-acylglycerophosphoethanolamine, n-C18:0) (periplasm)
   1-Acyl-sn-glycero-3-phosphoethanolamine (n-C18:0) + H2O → Sn-Glycero-3-phosphoethanolamine + H+ + Octadecanoate (n-C18:0)  (periplasm)
   Genes: WP_013346078.1

194. Phospholipase A2 (phosphatidylethanolamine, n-C18:1) (periplasm)
   H2O + Phosphatidylethanolamine (dioctadec-11-enoyl, n-C18:1) → 1-Acyl-sn-glycero-3-phosphoethanolamine (n-C18:1) + H+ + Octadecenoate (n-C18:1)  (periplasm)
   Genes: FBAL_RS12545

195. Lysophospholipase L1 (2-acylglycerophosphoethanolamine, n-C18:1) (periplasm)
   1-Acyl-sn-glycero-3-phosphoethanolamine (n-C18:1) + H2O → Sn-Glycero-3-phosphoethanolamine + H+ + Octadecenoate (n-C18:1)  (periplasm)
   Genes: WP_013346078.1